Protein export - Rhodoferax antarcticus
KEGG pathway rac03060
Organism: Rhodoferax antarcticus (Prokaryotes > Bacteria > Betaproteobacteria > Rhodoferax)
Derived from the reference map by orthology, which does not show that the pathway is active here.
Only part of this genome's gene assignments is listed here.
Class: Genetic Information Processing > Folding, sorting and degradation

Genes:
* ffs (RA876_07300): signal recognition particle 4.5S RNA [K01983]
* RA876_14480: signal recognition particle-docking protein FtsY [K03110]
* tatB (RA876_15040): sec-independent protein translocase protein TatB [K03117]
* RA876_19060: membrane protein insertase YidC [K03217]
